# Biosynthesis of various plant secondary metabolites - Mycobacterium ulcerans
KEGG pathway mul00999
Organism: Mycobacterium ulcerans (Prokaryotes > Bacteria > Actinomycetota > Mycobacterium)
The steps and any description are KEGG's general ones. This genome's genes are matched to them by orthology.
Class: Metabolism > Biosynthesis of other secondary metabolites

Reactions
* L-Methionine => S-Adenosyl-L-methionine. Orthophosphate + Diphosphate + S-Adenosyl-L-methionine <=> ATP + L-Methionine + H2O (R00177, EC 2.5.1.6). Catalysed by S-adenosylmethionine synthetase: metK (MUL_1791).
* cis-beta-D-Glucosyl-2-hydroxycinnamate => cis-2-Hydroxycinnamate. cis-beta-D-Glucosyl-2-hydroxycinnamate + H2O <=> cis-2-Hydroxycinnamate + D-Glucose (R04998, EC 3.2.1.21). Catalysed by beta-glucosidase: bglS (MUL_1080).

Compounds on the reference map, across all species
S-Adenosyl-L-methionine; Acetyl-CoA; Oxaloacetate; L-Aspartate; L-Methionine; Phosphoenolpyruvate; L-Tryptophan; L-Phenylalanine; L-Tyrosine; Malonyl-CoA; Anthranilate; Agmatine; p-Coumaroyl-CoA; Chorismate; Prephenate; Caffeoyl-CoA; Geranylgeranyl diphosphate; Feruloyl-CoA; trans-Cinnamate; trans,trans-Farnesyl diphosphate; Indole; Shikimate; Coniferyl alcohol; Squalene; Bergaptol; Xanthotoxol; (S)-2,3-Epoxysqualene; 1-O-Galloyl-beta-D-glucose; 3-(2-Hydroxyphenyl)propanoate; Gallate; Scopolin; Bergapten; Scopoletin; trans-2-Hydroxycinnamate; Xanthotoxin; Isopimpinellin; Dihydrocoumarin; 3-Dehydroshikimate; 5-Hydroxyxanthotoxin; Indoleglycerol phosphate; p-Coumaroylagmatine; Pentagalloylglucose; DIMBOA-glucoside; trans-beta-D-Glucosyl-2-hydroxycinnamate; Nicotianamine; (+)-Pinoresinol; cis-2-Hydroxycinnamate; cis-beta-D-Glucosyl-2-hydroxycinnamate; Coumarin; Zeaxanthin; Dronabinol; Cannabidiol; Gramine; Hordatine A; Hordatine B; Crocetin; Crocin; beta-Amyrin; Echinocystic acid; Ginsenoside Rg1; Quillaic acid; Angelicin; Esculetin; Fraxetin; Marmesin; Psoralen; Scoparone; Umbelliferone; Deoxypodophyllotoxin; Dihydroanhydropodorhizol; Lariciresinol; Matairesinol; Cannabidiolic acid; Podophyllotoxin; 3-Hydroxyindolin-2-one; Indolin-2-one; 2'-Deoxymugineic acid; 3''-Deamino-3''-oxonicotianamine; Mugineic acid; 3-Epihydroxymugineic acid; 3-Epihydroxy-2'-deoxymugineic acid; HBOA; DIBOA; DIBOA-glucoside; Picrocrocin; Safranal; Oleanolic acid; trans-Crocetin (beta-D-glucosyl) (beta-D-gentibiosyl) ester; TRIBOA-glucoside; Isoscopoletin; Osthenol; Demethylsuberosin; Secoisolariciresinol; Feruloylagmatine; (+)-Columbianetin; Crocetin dialdehyde; (3S)-3-Hydroxycyclocitral; Dammarenediol-II; beta-D-Glucosyl crocetin; Bis(beta-D-glucosyl) crocetin; beta-D-Gentiobiosyl crocetin; Cannabigerolate; 3,5,7-Trioxododecanoyl-CoA; 2,4-Dihydroxy-6-pentylbenzoate; (-)-Lariciresinol; (-)-Pinoresinol; (+)-Secoisolariciresinol; Ginsenoside Rb1; Protopanaxadiol; Protopanaxatriol; Ginsenoside Rd; Ginsenoside Rg3; Ginsenoside F2; Ginsenoside F1; beta-Citraurin; Bursehernin; (-)-5'-Demethylyatein; Pluviatolide; 6-Hydroxyferuloyl-CoA; 3-(Aminomethyl)indole; (1H-Indol-3-yl)-N-methylmethanamine; Delta9-Tetrahydrocannabinolate; Sideretin; 2,4-Dihydroxycinnamoyl-CoA; Ginsenoside C-K; (20S)-Ginsenoside Rh2; Ginsenoside Rh1; Bergamottin; Epoxybergamottin; 6',7'-Dihydroxybergamottin; 3,5-Dehydroshikimate; 5,8-Dihydroxypsoralen; 8-Hydroxybergapten; 6,7,8-Trihydroxycoumarin; Quillaic acid 3-O-beta-D-glucuronide; Quillaic acid 3-O-beta-D-galactosyl-1,2-beta-D-glucuronide; Quillaic acid 3-O-beta-D-xylosyl-1,3-(beta-D-galactosyl-1,2)-beta-D-glucuronide; Quillaic acid 3-O-alpha-L-rhamnosyl-1,3-(beta-D-galactosyl-1,2)-beta-D-glucuronide; Quillaic acid 3-O-beta-D-xylosyl-1,3-(beta-D-galactosyl-1,2)-beta-D-glucuronide-28-O-beta-D-fucoside; Quillaic acid 3-O-alpha-L-rhamnosyl-1,3-(beta-D-galactosyl-1,2)-beta-D-glucuronide-28-O-beta-D-fucoside; Quillaic acid 3-O-beta-D-xylosyl-1,3-(beta-D-galactosyl-1,2)-beta-D-glucuronide-28-O-alpha-L-rhamnosyl-1,2-beta-D-fucoside; Quillaic acid 3-O-alpha-L-rhamnosyl-1,3-(beta-D-galactosyl-1,2)-beta-D-glucuronide-28-O-alpha-L-rhamnosyl-1,2-beta-D-fucoside; Quillaic acid 3-O-beta-D-xylosyl-1,3-(beta-D-galactosyl-1,2)-beta-D-glucuronide-28-O-beta-D-xylosyl-1,4-alpha-L-rhamnosyl-1,2-beta-D-fucoside; Quillaic acid 3-O-alpha-L-rhamnosyl-1,3-(beta-D-galactosyl-1,2)-beta-D-glucuronide-28-O-beta-D-xylosyl-1,4-alpha-L-rhamnosyl-1,2-beta-D-fucoside; Quillaic acid 3-O-beta-D-xylosyl-1,3-(beta-D-galactosyl-1,2)-beta-D-glucuronide-28-O-beta-D-xylosyl-1,3-beta-D-xylosyl-1,4-alpha-L-rhamnosyl-1,2-beta-D-fucoside; Quillaic acid 3-O-alpha-L-rhamnosyl-1,3-(beta-D-galactosyl-1,2)-beta-D-glucuronide-28-O-beta-D-xylosyl-1,3-beta-D-xylosyl-1,4-alpha-L-rhamnosyl-1,2-beta-D-fucoside; Quillaic acid 3-O-beta-D-xylosyl-1,3-(beta-D-galactosyl-1,2)-beta-D-glucuronide-28-O-beta-D-apiosyl-1,3-beta-D-xylosyl-1,4-alpha-L-rhamnosyl-1,2-beta-D-fucoside; Quillaic acid 3-O-alpha-L-rhamnosyl-1,3-(beta-D-galactosyl-1,2)-beta-D-glucuronide-28-O-beta-D-apiosyl-1,3-beta-D-xylosyl-1,4-alpha-L-rhamnosyl-1,2-beta-D-fucoside; Quillaic acid 3-O-beta-D-xylosyl-1,3-(beta-D-galactosyl-1,2)-beta-D-glucuronide 28-O-beta-D-apiosyl-1,3-beta-D-xylosyl-1,4-(beta-D-glucosyl-1,3)-alpha-L-rhamnosyl-1,2-(alpha-L-rhamnosyl-1,3)-4-O-acetyl-beta-D-fucoside

Related pathways
* Glycolysis / Gluconeogenesis; Citrate cycle (TCA cycle); Cysteine and methionine metabolism; Phenylalanine, tyrosine and tryptophan biosynthesis; Terpenoid backbone biosynthesis
